Organism: Mus musculus (translated from human by orthology)
Evidence: text mining, prediction, high-throughput screens or automatic expansion of pathway diagrams; not curated as such by hand

Text-mined or predicted regulation:
- E2f4 (Transcription factor E2F4) regulates transcription of [this gene product] [HTRIdb, PAZAR, DoRothEA confidence D; PMID 17531812]
- Transcription factors without a cited paper, each regulates transcription of [this gene product]: Ctcf, Ets1, Fos, Tfap2c [PAZAR, DoRothEA confidence D]; Foxa1 [JASPAR, PAZAR, DoRothEA confidence C]; Nfya [ReMap, DoRothEA confidence D]; Rfx5 [ENCODE-proximal]

Target: Tomt
Identifier: A1Y9I9
Protein name: Transmembrane O-methyltransferase homolog